Pathway: Terpenoid backbone biosynthesis - Nostoc sp. CENA543
KEGG pathway noe00900
Organism: Nostoc sp. CENA543 (Prokaryotes > Bacteria > Cyanobacteriota > Nostoc)
Genes are placed on KEGG's reference pathway by orthology. The organism may not use every step.
Class: Metabolism > Metabolism of terpenoids and polyketides

C5 isoprenoid biosynthesis, non-mevalonate pathway (module M00096, complete in this genome)
(1) D-Glyceraldehyde 3-phosphate + Pyruvate <=> 1-Deoxy-D-xylulose 5-phosphate. Pyruvate + D-Glyceraldehyde 3-phosphate <=> 1-Deoxy-D-xylulose 5-phosphate + CO2 (R05636, EC 2.2.1.7). Catalysed by 1-deoxy-D-xylulose-5-phosphate synthase: CLI64_02640.
(2) 1-Deoxy-D-xylulose 5-phosphate => 2-C-Methyl-D-erythritol 4-phosphate. 2-C-Methyl-D-erythritol 4-phosphate + NADP+ <=> 1-Deoxy-D-xylulose 5-phosphate + NADPH + H+ (R05688, EC 1.1.1.267). Catalysed by 1-deoxy-D-xylulose-5-phosphate reductoisomerase: CLI64_01395.
(3) 2-C-Methyl-D-erythritol 4-phosphate => 4-(Cytidine 5'-diphospho)-2-C-methyl-D-erythritol. 2-C-Methyl-D-erythritol 4-phosphate + CTP <=> 4-(Cytidine 5'-diphospho)-2-C-methyl-D-erythritol + Diphosphate (R05633, EC 2.7.7.60). Catalysed by 2-C-methyl-D-erythritol 4-phosphate cytidylyltransferase: CLI64_26700.
(4) 4-(Cytidine 5'-diphospho)-2-C-methyl-D-erythritol => 2-Phospho-4-(cytidine 5'-diphospho)-2-C-methyl-D-erythritol. 4-(Cytidine 5'-diphospho)-2-C-methyl-D-erythritol + ATP <=> 2-Phospho-4-(cytidine 5'-diphospho)-2-C-methyl-D-erythritol + ADP (R05634, EC 2.7.1.148). Catalysed by 4-diphosphocytidyl-2-C-methyl-D-erythritol kinase: CLI64_08990.
(5) 2-Phospho-4-(cytidine 5'-diphospho)-2-C-methyl-D-erythritol => 2-C-Methyl-D-erythritol 2,4-cyclodiphosphate. 2-Phospho-4-(cytidine 5'-diphospho)-2-C-methyl-D-erythritol <=> 2-C-Methyl-D-erythritol 2,4-cyclodiphosphate + CMP (R05637, EC 4.6.1.12). Catalysed by 2-C-methyl-D-erythritol 2,4-cyclodiphosphate synthase: CLI64_26245.
(6) 2-C-Methyl-D-erythritol 2,4-cyclodiphosphate => 1-Hydroxy-2-methyl-2-butenyl 4-diphosphate. 2-C-Methyl-D-erythritol 2,4-cyclodiphosphate + 2 Reduced ferredoxin <=> 1-Hydroxy-2-methyl-2-butenyl 4-diphosphate + H2O + 2 Oxidized ferredoxin (R08689, EC 1.17.7.1). Catalysed by (E)-4-hydroxy-3-methylbut-2-enyl-diphosphate synthase: ispG (CLI64_00785). Alternatively: 1-Hydroxy-2-methyl-2-butenyl 4-diphosphate + H2O + Oxidized flavodoxin <=> 2-C-Methyl-D-erythritol 2,4-cyclodiphosphate + Reduced flavodoxin (R10859, EC 1.17.7.3). Catalysed by (E)-4-hydroxy-3-methylbut-2-enyl-diphosphate synthase: ispG.
(7) 1-Hydroxy-2-methyl-2-butenyl 4-diphosphate => Isopentenyl diphosphate. 1-Hydroxy-2-methyl-2-butenyl 4-diphosphate + 2 Reduced ferredoxin + 2 H+ <=> Isopentenyl diphosphate + 2 Oxidized ferredoxin + H2O (R05884, EC 1.17.7.4). Catalysed by 4-hydroxy-3-methylbut-2-en-1-yl diphosphate reductase: CLI64_24455.
(8) Isopentenyl diphosphate <=> Dimethylallyl diphosphate (R01123, EC 5.3.3.2). Catalysed by isopentenyl-diphosphate Delta-isomerase: CLI64_19345.

C10-C20 isoprenoid biosynthesis, bacteria (module M00364, complete in this genome)
(1) Dimethylallyl diphosphate + Isopentenyl diphosphate => Geranyl diphosphate. Dimethylallyl diphosphate + Isopentenyl diphosphate <=> Diphosphate + Geranyl diphosphate (R01658, EC 2.5.1.1). Catalysed by geranylgeranyl diphosphate synthase, type II: CLI64_09515.
(2) Geranyl diphosphate + Isopentenyl diphosphate => trans,trans-Farnesyl diphosphate. Geranyl diphosphate + Isopentenyl diphosphate <=> Diphosphate + trans,trans-Farnesyl diphosphate (R02003, EC 2.5.1.10). Catalysed by geranylgeranyl diphosphate synthase, type II: CLI64_09515.
(3) trans,trans-Farnesyl diphosphate + Isopentenyl diphosphate => Geranylgeranyl diphosphate. trans,trans-Farnesyl diphosphate + Isopentenyl diphosphate <=> Diphosphate + Geranylgeranyl diphosphate (R02061, EC 2.5.1.29). Catalysed by geranylgeranyl diphosphate synthase, type II: CLI64_09515.

Further reactions
- trans-Anhydromevalonate 5-phosphate => Isopentenyl phosphate. trans-Anhydromevalonate 5-phosphate <=> Isopentenyl phosphate + CO2 (R12895, EC 4.1.1.126). Catalysed by flavin prenyltransferase: CLI64_27140.
- 1-Hydroxy-2-methyl-2-butenyl 4-diphosphate => Dimethylallyl diphosphate. Dimethylallyl diphosphate + 2 Oxidized ferredoxin + H2O <=> 1-Hydroxy-2-methyl-2-butenyl 4-diphosphate + 2 Reduced ferredoxin + 2 H+ (R08210, EC 1.17.7.4). Catalysed by 4-hydroxy-3-methylbut-2-en-1-yl diphosphate reductase: CLI64_24455.
- Geranyl diphosphate => all-trans-Nonaprenyl diphosphate. Geranyl diphosphate + 7 Isopentenyl diphosphate <=> all-trans-Nonaprenyl diphosphate + 7 Diphosphate (R09250, EC 2.5.1.84). Catalysed by all-trans-nonaprenyl-diphosphate synthase: sds (CLI64_12930).
- trans,trans-Farnesyl diphosphate => di-trans,poly-cis-Undecaprenyl diphosphate. trans,trans-Farnesyl diphosphate + 8 Isopentenyl diphosphate <=> di-trans,poly-cis-Undecaprenyl diphosphate + 8 Diphosphate (R06447, EC 2.5.1.31). Catalysed by undecaprenyl diphosphate synthase: CLI64_22585, CLI64_06665.
- Geranylgeranyl diphosphate => Phytyl diphosphate. Geranylgeranyl diphosphate + 3 H+ + 3 NADPH <=> Phytyl diphosphate + 3 NADP+ (R02063, EC 1.3.1.83). Catalysed by geranylgeranyl diphosphate/geranylgeranyl-bacteriochlorophyllide a reductase: chlP (CLI64_23700).
- Geranylgeranyl diphosphate => all-trans-Nonaprenyl diphosphate. Geranylgeranyl diphosphate + 5 Isopentenyl diphosphate <=> all-trans-Nonaprenyl diphosphate + 5 Diphosphate (R09251, EC 2.5.1.85). Catalysed by all-trans-nonaprenyl-diphosphate synthase: sds.

Modules complete in this genome
- C10-C20 isoprenoid biosynthesis, bacteria (M00364)
- C5 isoprenoid biosynthesis, non-mevalonate pathway (M00096)
